Organism: Hordeum vulgare
Source: MapMan bin assignment (PLAZA 5.0)

Genes assigned to this bin (8):
Horvu_MOREX_2H01G245200 Horvu_MOREX_2H01G800500 Horvu_MOREX_3H01G502200 Horvu_MOREX_4H01G233600 Horvu_MOREX_5H01G347200 Horvu_MOREX_7H01G241900 Horvu_MOREX_7H01G394800 Horvu_MOREX_7H01G445100

MapMan bin: Multi-process regulation > phosphatidylinositol and inositol phosphate system > biosynthesis > phosphatidylinositol kinase activities > phosphatidylinositol 3-phosphate 5-kinase (FAB1)
Identifier: 27.5.1.4.4
Parent bin: Multi-process regulation > phosphatidylinositol and inositol phosphate system > biosynthesis > phosphatidylinositol kinase activities
